Organism: Camelus ferus. Proteins placed by automatic annotation (unreviewed entries).

Member: glycogen(starch) synthase (EC 2.4.1.11). Genes: GYS1 (A0A8B6Y659), GYS2 (A0A8B8SF75)
  [(1->4)-alpha-D-glucosyl](n) + UDP-alpha-D-glucose = [(1->4)-alpha-D-glucosyl](n+1) + UDP + H(+) [RHEA:18549]
Member: UTP--glucose-1-phosphate uridylyltransferase (EC 2.7.7.9). Genes: UGP2 (A0A8B8UG44)
  alpha-D-glucose 1-phosphate + UTP + H(+) = UDP-alpha-D-glucose + diphosphate [RHEA:19889]

Pathway: glycogen biosynthesis (glycan biosynthesis) in Camelus ferus.
